Organism: Lupinus angustifolius

Inferred computationally, by protein orthology, from the curated rice pathway; names of forms and residue numbers follow that pathway's proteins.

Steps:

Step 1. malonyl-CoA+(E)-cinnamoyl-CoA->pinocembrin chalcone+coenzyme A+CO2
Inputs: 3 Mal-CoA + (E)-cinnamoyl-CoA
Outputs: pinocembrin chalcone + 3 CO2 + 4 CoA-SH
Location: cytosol
Catalysed by: LOC109335721, acyltransferase activity (EC 2.3)
Where:
  Mal-CoA = malonyl-CoA(5-)
  CoA-SH = coenzyme A(4-)

Participating genes (1): LOC109335721

Pathway: Pinobanksin biosynthesis
Plant Reactome R-LAN-1119513; GO: flavonoid biosynthetic process (GO:0009813)

Parent pathway: Secondary metabolism